Organism: Renibacterium salmoninarum ATCC 33209. Proteins placed by automatic annotation (unreviewed entries).

Sub-pathway: D-ribose 5-phosphate from beta-D-ribopyranose
Step 2 of 2: ribokinase (EC 2.7.1.15). Genes: rbsK (RSal33209_3205, A9WUQ1)
  D-ribose + ATP = D-ribose 5-phosphate + ADP + H(+) [RHEA:13697]

Pathway: D-ribose degradation (carbohydrate metabolism) in Renibacterium salmoninarum ATCC 33209.
